Glycosylphosphatidylinositol-anchor biosynthesis in Pterocles burchelli

Class: Glycolipid biosynthesis. Proteins placed by automatic annotation (unreviewed entries).

Member: phosphatidylinositol N-acetylglucosaminyltransferase (EC 2.4.1.198). Genes: Piga (PTEBUR_R00884, A0A7K5YTP5)
  a 1,2-diacyl-sn-glycero-3-phospho-(1D-myo-inositol) + UDP-N-acetyl-alpha-D-glucosamine = a 6-(N-acetyl-alpha-D-glucosaminyl)-1-(1,2-diacyl-sn-glycero-3-phospho)-1D-myo-inositol + UDP + H(+) [RHEA:14789]
Other members. Genes: Pigk (PTEBUR_R01618, A0A7K5Y6N4), Pigw (PTEBUR_R03354, A0A7K5YGM5), Pigp (PTEBUR_R12123, A0A7K5YGN9), Pigx (PTEBUR_R06034, A0A7K5YR98), Pigh (PTEBUR_R02212, A0A7K5YU24), Pigs (PTEBUR_R02070, A0A7K5YVH2), Pigg (PTEBUR_R09912, A0A7K5YWA8), Pigu (PTEBUR_R02617, A0A7K5YXQ6), Pigo (PTEBUR_R05329, A0A7K5Z0S6), Pigf (PTEBUR_R07279, A0A7K5Z4R5), Pigv (PTEBUR_R12912, A0A7K5Z5V8), Pigc (PTEBUR_R11589, A0A7K5Z6I3)
